Cell wall organisation > pectin > xylogalacturonan > biosynthesis > xylogalacturonan xylosyltransferase
Hordeum vulgare, MapMan bin assignment (PLAZA 5.0)

Identifier: 21.3.4.1.1
Parent bin: Cell wall organisation > pectin > xylogalacturonan > biosynthesis

Genes assigned to this bin (2):
- Horvu_MOREX_5H01G047300
- Horvu_MOREX_7H01G153000
